# PFKFB1
Organism: Homo sapiens
Evidence: text mining, prediction, high-throughput screens or automatic expansion of pathway diagrams; not curated as such by hand
Identifier: P16118
Protein name: 6-phosphofructo-2-kinase/fructose-2,6-bisphosphatase 1

Text-mined or predicted regulation:
- PRKG1 (cGMP-dependent protein kinase 1) acts on PFKFB1 [NetworKIN; PMID 17570479]
- Signalling regulators without a cited paper, each acts on PFKFB1: PRKACB, PRKACG [Reactome]
- HIF1A (Hypoxia-inducible factor 1-alpha) induces transcription of PFKFB1 [ExTRI, RegNetwork, TRED, DoRothEA confidence D; PMID 17143338]
- NR1H2 (Oxysterols receptor LXR-beta) induces transcription of PFKFB1 [IntAct, DoRothEA confidence D; PMID 26120082]
- NR1H3 (Oxysterols receptor LXR-alpha) induces transcription of PFKFB1 [IntAct, DoRothEA confidence D; PMID 26120082]
- Transcription factors without a cited paper, each regulates transcription of PFKFB1: FOXA1, HNF4A, TFAP2C [PAZAR, DoRothEA confidence D]; NFIC [RegNetwork, TRED, DoRothEA confidence D]
- Phosphorylation at Ser33 by PRKACG [Reactome]; PRKACB [Reactome]; PRKACA [Reactome]